# Rsa1.0_08704.1_g00002.1 targets

Organism: Raphanus sativus
Source: PlantRegMap
Method: promoter motif matches that lie in conserved elements or pass the FunTFBS conservation filter

Targets with a functional binding site (FunTFBS) (92):
Rsa1.0_00004.1_g00009.1, Rsa1.0_00015.1_g00022.1, Rsa1.0_00017.1_g00131.1, Rsa1.0_00019.1_g00033.1, Rsa1.0_00021.1_g00022.1, Rsa1.0_00034.1_g00040.1, Rsa1.0_00035.1_g00023.1, Rsa1.0_00037.1_g00034.1, Rsa1.0_00040.1_g00069.1, Rsa1.0_00045.1_g00001.1, Rsa1.0_00070.1_g00033.1, Rsa1.0_00078.1_g00015.1, Rsa1.0_00089.1_g00048.1, Rsa1.0_00097.1_g00012.1, Rsa1.0_00101.1_g00015.1, Rsa1.0_00101.1_g00016.1, Rsa1.0_00116.1_g00017.1, Rsa1.0_00116.1_g00033.1, Rsa1.0_00120.1_g00025.1, Rsa1.0_00131.1_g00009.1, Rsa1.0_00136.1_g00001.1, Rsa1.0_00152.1_g00034.1, Rsa1.0_00180.1_g00013.1, Rsa1.0_00216.1_g00015.1, Rsa1.0_00217.1_g00006.1,
Rsa1.0_00247.1_g00003.1, Rsa1.0_00285.1_g00004.1, Rsa1.0_00305.1_g00025.1, Rsa1.0_00317.1_g00012.1, Rsa1.0_00329.1_g00041.1, Rsa1.0_00329.1_g00042.1, Rsa1.0_00365.1_g00014.1, Rsa1.0_00370.1_g00013.1, Rsa1.0_00387.1_g00015.1, Rsa1.0_00416.1_g00010.1, Rsa1.0_00425.1_g00022.1, Rsa1.0_00454.1_g00012.1, Rsa1.0_00502.1_g00021.1, Rsa1.0_00516.1_g00017.1, Rsa1.0_00600.1_g00006.1, Rsa1.0_00604.1_g00015.1, Rsa1.0_00604.1_g00016.1, Rsa1.0_00609.1_g00006.1, Rsa1.0_00657.1_g00006.1, Rsa1.0_00657.1_g00010.1, Rsa1.0_00697.1_g00015.1, Rsa1.0_00736.1_g00008.1, Rsa1.0_00784.1_g00001.1, Rsa1.0_00791.1_g00003.1, Rsa1.0_00864.1_g00002.1,
Rsa1.0_00945.1_g00003.1, Rsa1.0_00947.1_g00009.1, Rsa1.0_00991.1_g00022.1, Rsa1.0_00991.1_g00023.1, Rsa1.0_01088.1_g00001.1, Rsa1.0_01120.1_g00006.1, Rsa1.0_01157.1_g00010.1, Rsa1.0_01206.1_g00007.1, Rsa1.0_01410.1_g00004.1, Rsa1.0_01423.1_g00007.1, Rsa1.0_01474.1_g00010.1, Rsa1.0_01642.1_g00003.1, Rsa1.0_01701.1_g00005.1, Rsa1.0_01728.1_g00006.1, Rsa1.0_01817.1_g00002.1, Rsa1.0_01884.1_g00001.1, Rsa1.0_01978.1_g00009.1, Rsa1.0_01981.1_g00001.1, Rsa1.0_01990.1_g00001.1, Rsa1.0_01990.1_g00002.1, Rsa1.0_02266.1_g00010.1, Rsa1.0_02500.1_g00001.1, Rsa1.0_02889.1_g00003.1, Rsa1.0_03069.1_g00006.1, Rsa1.0_03280.1_g00008.1,
Rsa1.0_03304.1_g00002.1, Rsa1.0_03544.1_g00001.1, Rsa1.0_03576.1_g00003.1, Rsa1.0_03775.1_g00002.1, Rsa1.0_03967.1_g00001.1, Rsa1.0_04090.1_g00001.1, Rsa1.0_04196.1_g00003.1, Rsa1.0_04196.1_g00004.1, Rsa1.0_04250.1_g00005.1, Rsa1.0_04415.1_g00006.1, Rsa1.0_04662.1_g00002.1, Rsa1.0_05375.1_g00002.1, Rsa1.0_05573.1_g00003.1, Rsa1.0_06066.1_g00001.1, Rsa1.0_06196.1_g00001.1, Rsa1.0_06358.1_g00001.1, Rsa1.0_06619.1_g00004.1

Targets with a motif in a conserved element (241):
Rsa1.0_00496.1_g00005.1, Rsa1.0_02176.1_g00003.1, Rsa1.0_03357.1_g00002.1, Rsa1.0_00442.1_g00002.1, Rsa1.0_00037.1_g00001.1, Rsa1.0_00506.1_g00003.1, Rsa1.0_00123.1_g00021.1, Rsa1.0_01485.1_g00009.1, Rsa1.0_00340.1_g00013.1, Rsa1.0_03689.1_g00002.1, Rsa1.0_01441.1_g00004.1, Rsa1.0_01883.1_g00009.1, Rsa1.0_00282.1_g00003.1, Rsa1.0_01149.1_g00017.1, Rsa1.0_05545.1_g00002.1, Rsa1.0_00348.1_g00006.1, Rsa1.0_00069.1_g00041.1, Rsa1.0_02903.1_g00005.1, Rsa1.0_04243.1_g00003.1, Rsa1.0_00080.1_g00023.1, Rsa1.0_01472.1_g00008.1, Rsa1.0_02522.1_g00003.1, Rsa1.0_00323.1_g00018.1, Rsa1.0_00512.1_g00022.1, Rsa1.0_00156.1_g00003.1,
Rsa1.0_00224.1_g00043.1, Rsa1.0_04652.1_g00005.1, Rsa1.0_01025.1_g00004.1, Rsa1.0_00804.1_g00020.1, Rsa1.0_00880.1_g00014.1, Rsa1.0_00037.1_g00028.1, Rsa1.0_00700.1_g00005.1, Rsa1.0_01555.1_g00007.1, Rsa1.0_01566.1_g00001.1, Rsa1.0_00088.1_g00025.1, Rsa1.0_00494.1_g00010.1, Rsa1.0_03521.1_g00004.1, Rsa1.0_00991.1_g00021.1, Rsa1.0_00164.1_g00010.1, Rsa1.0_00043.1_g00035.1, Rsa1.0_00281.1_g00005.1, Rsa1.0_01179.1_g00003.1, Rsa1.0_05252.1_g00002.1, Rsa1.0_02707.1_g00008.1, Rsa1.0_03132.1_g00001.1, Rsa1.0_00867.1_g00012.1, Rsa1.0_00625.1_g00007.1, Rsa1.0_00327.1_g00015.1, Rsa1.0_00069.1_g00013.1, Rsa1.0_01353.1_g00002.1,
Rsa1.0_01965.1_g00003.1, Rsa1.0_00348.1_g00005.1, Rsa1.0_00223.1_g00007.1, Rsa1.0_00630.1_g00021.1, Rsa1.0_00524.1_g00008.1, Rsa1.0_00088.1_g00026.1, Rsa1.0_00197.1_g00017.1, Rsa1.0_00806.1_g00012.1, Rsa1.0_00769.1_g00009.1, Rsa1.0_01225.1_g00006.1, Rsa1.0_02225.1_g00004.1, Rsa1.0_03413.1_g00003.1, Rsa1.0_02139.1_g00007.1, Rsa1.0_05181.1_g00005.1, Rsa1.0_00326.1_g00010.1, Rsa1.0_03758.1_g00001.1, Rsa1.0_00205.1_g00033.1, Rsa1.0_02781.1_g00001.1, Rsa1.0_05167.1_g00003.1, Rsa1.0_00714.1_g00005.1, Rsa1.0_00017.1_g00029.1, Rsa1.0_00721.1_g00001.1, Rsa1.0_00863.1_g00016.1, Rsa1.0_02276.1_g00005.1, Rsa1.0_06489.1_g00003.1,
Rsa1.0_00639.1_g00016.1, Rsa1.0_00168.1_g00026.1, Rsa1.0_02314.1_g00006.1, Rsa1.0_00235.1_g00011.1, Rsa1.0_01441.1_g00005.1, Rsa1.0_05090.1_g00002.1, Rsa1.0_01104.1_g00030.1, Rsa1.0_00236.1_g00020.1, Rsa1.0_05015.1_g00001.1, Rsa1.0_00966.1_g00005.1, Rsa1.0_00025.1_g00036.1, Rsa1.0_00729.1_g00010.1, Rsa1.0_04573.1_g00002.1, Rsa1.0_00397.1_g00009.1, Rsa1.0_00457.1_g00022.1, Rsa1.0_02280.1_g00009.1, Rsa1.0_00318.1_g00001.1, Rsa1.0_00016.1_g00080.1, Rsa1.0_01476.1_g00012.1, Rsa1.0_04835.1_g00001.1, Rsa1.0_01786.1_g00017.1, Rsa1.0_01418.1_g00002.1, Rsa1.0_00006.1_g00020.1, Rsa1.0_03712.1_g00001.1, Rsa1.0_00332.1_g00003.1,
Rsa1.0_01180.1_g00006.1, Rsa1.0_00721.1_g00006.1, Rsa1.0_00376.1_g00013.1, Rsa1.0_00991.1_g00020.1, Rsa1.0_05562.1_g00002.1, Rsa1.0_00726.1_g00010.1, Rsa1.0_03001.1_g00002.1, Rsa1.0_00323.1_g00036.1, Rsa1.0_00093.1_g00046.1, Rsa1.0_00707.1_g00020.1, Rsa1.0_03524.1_g00006.1, Rsa1.0_00123.1_g00062.1, Rsa1.0_01670.1_g00005.1, Rsa1.0_00001.1_g00035.1, Rsa1.0_04969.1_g00002.1, Rsa1.0_00233.1_g00016.1, Rsa1.0_03916.1_g00003.1, Rsa1.0_02979.1_g00004.1, Rsa1.0_02117.1_g00004.1, Rsa1.0_02151.1_g00001.1, Rsa1.0_00414.1_g00022.1, Rsa1.0_00213.1_g00022.1, Rsa1.0_01512.1_g00004.1, Rsa1.0_03692.1_g00001.1, Rsa1.0_00120.1_g00036.1,
Rsa1.0_02552.1_g00003.1, Rsa1.0_00754.1_g00013.1, Rsa1.0_00930.1_g00009.1, Rsa1.0_00496.1_g00006.1, Rsa1.0_01255.1_g00009.1, Rsa1.0_03805.1_g00003.1, Rsa1.0_00224.1_g00032.1, Rsa1.0_01068.1_g00006.1, Rsa1.0_02696.1_g00003.1, Rsa1.0_00086.1_g00017.1, Rsa1.0_00195.1_g00004.1, Rsa1.0_02208.1_g00006.1, Rsa1.0_00087.1_g00004.1, Rsa1.0_05199.1_g00001.1, Rsa1.0_00113.1_g00011.1, Rsa1.0_00079.1_g00032.1, Rsa1.0_03317.1_g00004.1, Rsa1.0_00157.1_g00027.1, Rsa1.0_04649.1_g00004.1, Rsa1.0_04100.1_g00003.1, Rsa1.0_02575.1_g00004.1, Rsa1.0_00297.1_g00011.1, Rsa1.0_00269.1_g00015.1, Rsa1.0_00522.1_g00017.1, Rsa1.0_03567.1_g00002.1,
Rsa1.0_01380.1_g00004.1, Rsa1.0_00782.1_g00013.1, Rsa1.0_00050.1_g00039.1, Rsa1.0_02208.1_g00005.1, Rsa1.0_01689.1_g00004.1, Rsa1.0_00253.1_g00015.1, Rsa1.0_00721.1_g00009.1, Rsa1.0_00720.1_g00010.1, Rsa1.0_00204.1_g00026.1, Rsa1.0_00196.1_g00016.1, Rsa1.0_00370.1_g00003.1, Rsa1.0_00616.1_g00008.1, Rsa1.0_00230.1_g00014.1, Rsa1.0_01164.1_g00005.1, Rsa1.0_01058.1_g00007.1, Rsa1.0_00284.1_g00029.1, Rsa1.0_00934.1_g00018.1, Rsa1.0_01870.1_g00004.1, Rsa1.0_00105.1_g00017.1, Rsa1.0_00221.1_g00017.1, Rsa1.0_00006.1_g00043.1, Rsa1.0_00367.1_g00014.1, Rsa1.0_00018.1_g00021.1, Rsa1.0_03244.1_g00005.1, Rsa1.0_00139.1_g00019.1,
Rsa1.0_03406.1_g00004.1, Rsa1.0_03225.1_g00002.1, Rsa1.0_03839.1_g00001.1, Rsa1.0_03177.1_g00005.1, Rsa1.0_04573.1_g00001.1, Rsa1.0_00138.1_g00023.1, Rsa1.0_00726.1_g00011.1, Rsa1.0_01883.1_g00008.1, Rsa1.0_00347.1_g00002.1, Rsa1.0_00886.1_g00008.1, Rsa1.0_00014.1_g00009.1, Rsa1.0_01418.1_g00003.1, Rsa1.0_00813.1_g00014.1, Rsa1.0_00056.1_g00002.1, Rsa1.0_01004.1_g00001.1, Rsa1.0_02070.1_g00002.1, Rsa1.0_01175.1_g00011.1, Rsa1.0_02941.1_g00004.1, Rsa1.0_00230.1_g00015.1, Rsa1.0_00237.1_g00008.1, Rsa1.0_01058.1_g00006.1, Rsa1.0_00110.1_g00014.1, Rsa1.0_02120.1_g00002.1, Rsa1.0_00030.1_g00051.1, Rsa1.0_00429.1_g00012.1,
Rsa1.0_00572.1_g00011.1, Rsa1.0_00078.1_g00035.1, Rsa1.0_00039.1_g00046.1, Rsa1.0_06681.1_g00003.1, Rsa1.0_01468.1_g00008.1, Rsa1.0_06092.1_g00004.1, Rsa1.0_00198.1_g00036.1, Rsa1.0_00602.1_g00003.1, Rsa1.0_00577.1_g00025.1, Rsa1.0_00168.1_g00025.1, Rsa1.0_00503.1_g00008.1, Rsa1.0_00320.1_g00014.1, Rsa1.0_01544.1_g00012.1, Rsa1.0_00104.1_g00005.1, Rsa1.0_00426.1_g00004.1, Rsa1.0_06953.1_g00001.1, Rsa1.0_05464.1_g00001.1, Rsa1.0_00423.1_g00011.1, Rsa1.0_06392.1_g00001.1, Rsa1.0_00148.1_g00016.1, Rsa1.0_01609.1_g00009.1, Rsa1.0_06062.1_g00001.1, Rsa1.0_00202.1_g00005.1, Rsa1.0_06578.1_g00001.1, Rsa1.0_03552.1_g00004.1,
Rsa1.0_04250.1_g00003.1, Rsa1.0_00476.1_g00003.1, Rsa1.0_00620.1_g00008.1, Rsa1.0_06154.1_g00003.1, Rsa1.0_01019.1_g00001.1, Rsa1.0_05818.1_g00003.1, Rsa1.0_00980.1_g00006.1, Rsa1.0_02881.1_g00001.1, Rsa1.0_00098.1_g00031.1, Rsa1.0_00198.1_g00035.1, Rsa1.0_03413.1_g00002.1, Rsa1.0_00059.1_g00005.1, Rsa1.0_00500.1_g00018.1, Rsa1.0_02473.1_g00002.1, Rsa1.0_00314.1_g00007.1, Rsa1.0_03490.1_g00003.1
